Organism: Mongoliibacter ruber. Proteins placed by automatic annotation (unreviewed entries).

Member: aldose 1-epimerase (EC 5.1.3.3). Genes: CLW00_12511 (A0A2T0WB83), CLW00_11216 (A0A2T0WFJ6), CLW00_107121 (A0A2T0WK71)
  alpha-D-glucose = beta-D-glucose [RHEA:10264]

Pathway: hexose metabolism (carbohydrate metabolism) in Mongoliibacter ruber.
